One subsystem of Path2Models BMID000000140588, a genome-scale metabolic model of Frankia sp. (strain EAN1pec): 9 reactions and 19 genes.
The model assigns no subsystems; reactions are grouped by the KEGG pathway of their KEGG reaction, so a group may be only a fragment of its pathway. Arrows are two-way because the pipeline did not curate directions.

1. 5,10-Methylenetetrahydrofolate:glycine hydroxymethyltransferase, EC 2.1.2.1
   (6R)-5,10-methylenetetrahydrofolate + H2O + glycine <-> L-serine + (6S)-5,6,7,8-tetrahydrofolate  (intracellular)
   Genes: Franean1_1013 or Franean1_2509 or Franean1_1782 or MetaCyc_GHPI_1027_MONOMER or MetaCyc_GHPI_2530_MONOMER

2. RXN-5341.c, EC 3.2.1.21
   H2O + linamarin <-> beta-D-glucose + 2-hydroxy-2-methylpropanenitrile  (intracellular)
   Genes: Franean1_0435 or Franean1_0456 or Franean1_3155 or Franean1_3192 or Franean1_3250 or Franean1_3254 or Franean1_4660 or Franean1_5462 or MetaCyc_GHPI_5486_MONOMER

3. RXN-9674.c, EC 3.2.1.21
   beta-D-glucose + (2R)-2-hydroxy-2-methylbutanenitrile <-> lotaustralin + H2O  (intracellular)
   Genes: Franean1_0435 or Franean1_0456 or Franean1_3155 or Franean1_3192 or Franean1_3250 or Franean1_3254 or Franean1_4660 or Franean1_5462 or MetaCyc_GHPI_5486_MONOMER

4. RXN-9588.c, EC 3.2.1.-, 3.2.1.21
   H2O + dhurrin <-> beta-D-glucose + (S)-4-hydroxymandelonitrile  (intracellular)
   Genes: Franean1_0435 or Franean1_0456 or Franean1_3155 or Franean1_3192 or Franean1_3250 or Franean1_3254 or Franean1_4660 or Franean1_5462

5. amygdalin beta-glucosidase, EC 3.2.1.117, 3.2.1.21
   H2O + (R)-amygdalin <-> (R)-prunasin + D-glucopyranose  (intracellular)
   Genes: Franean1_0435 or Franean1_0456 or Franean1_3155 or Franean1_3192 or Franean1_3250 or Franean1_3254 or Franean1_4660 or Franean1_5462

6. (R)-Prunasin beta-D-glucohydrolase, EC 3.2.1.118, 3.2.1.21
   H2O + (R)-prunasin <-> mandelonitrile + D-glucopyranose  (intracellular)
   Genes: Franean1_0435 or Franean1_0456 or Franean1_3155 or Franean1_3192 or Franean1_3250 or Franean1_3254 or Franean1_4660 or Franean1_5462

7. Formamide amidohydrolase, EC 3.5.1.49
   formamide + H2O <-> NH4(+) + formate  (intracellular)
   Genes: MetaCyc_GHPI_1000_MONOMER or MetaCyc_GHPI_5600_MONOMER

8. L-aspartate:ammonia ligase (AMP-forming), EC 6.3.1.1, 6.3.5.4
   H(+) + diphosphate(3-) + AMP + L-asparagine zwitterion <-> NH4(+) + ATP + L-aspartate(1-)  (intracellular)
   Genes: Franean1_2293 or MetaCyc_GHPI_2314_MONOMER

9. L-Asparagine amidohydrolase, EC 3.5.1.1, 3.5.1.38, 3.5.5.4
   NH4(+) + L-aspartate(1-) <-> L-asparagine zwitterion + H2O  (intracellular)
   Genes: Franean1_2293 or MetaCyc_GHPI_6510_MONOMER

Subsystem: Cyanoamino acid metabolism